Organism: Rattus norvegicus (translated from human by orthology)
Evidence: text mining, prediction, high-throughput screens or automatic expansion of pathway diagrams; not curated as such by hand

Text-mined or predicted regulation:
1. Transcription factors without a cited paper, each regulates transcription of [this gene product]: Esr1, Foxa1, Foxp1, Tfap2c [PAZAR, DoRothEA confidence D]

Target: Npw
Identifier: Q8K1M5
Protein name: Neuropeptide W